Organism: Capra hircus. Proteins placed by automatic annotation (unreviewed entries).

Other members. Genes: NAE1 (A0A452DZ25), UBA3 (A0A452ENQ2)

Pathway: protein neddylation (protein modification) in Capra hircus.
